Cytoskeleton organisation > microtubular network > microtubule Tubulin heterodimer formation > CCT-interacting tubulin folding cofactor (PLP3)
Zostera marina, MapMan bin assignment (PLAZA 5.0)

Identifier: 20.1.2.3
Parent bin: Cytoskeleton organisation > microtubular network > microtubule Tubulin heterodimer formation

Genes assigned to this bin (1):
- Zosma03g33640
